MapMan bin: Nutrient uptake > metal homeostasis > copper > uptake transport
Species: Malus domestica
Database: MapMan bin assignment (PLAZA 5.0)
Identifier: 25.4.3.2
Parent bin: Nutrient uptake > metal homeostasis > copper
Child terms with annotated genes: Nutrient uptake > metal homeostasis > copper > uptake transport > copper transporter (COPT) (12); Nutrient uptake > metal homeostasis > copper > uptake transport > copper chaperone (CCH) (2)

Nutrient uptake > metal homeostasis > copper > uptake transport > copper transporter (COPT) (12):
- MD03G1082600
- MD04G1140400
- MD08G1044900
- MD10G1019100
- MD12G1155800
- MD07G1250000
- MD12G1156000
- MD08G1045600
- MD15G1048000
- MD04G1140500
- MD12G1155900
- MD11G1090600

Nutrient uptake > metal homeostasis > copper > uptake transport > copper chaperone (CCH) (2):
- MD02G1255400
- MD07G1066200
